UDP-N-acetyl-alpha-D-glucosamine biosynthesis in Mesobaculum littorinae

Class: Nucleotide-sugar biosynthesis. Proteins placed by automatic annotation (unreviewed entries).

Sub-pathway: UDP-N-acetyl-alpha-D-glucosamine from N-acetyl-alpha-D-glucosamine 1-phosphate
Step 1 of 1: UDP-N-acetylglucosamine diphosphorylase (EC 2.7.7.23); glucosamine-1-phosphate N-acetyltransferase (EC 2.3.1.157). Genes: glmU (EKE94_13845, A0A438AFZ9)
  N-acetyl-alpha-D-glucosamine 1-phosphate + UTP + H(+) = UDP-N-acetyl-alpha-D-glucosamine + diphosphate [RHEA:13509]
  alpha-D-glucosamine 1-phosphate + acetyl-CoA = N-acetyl-alpha-D-glucosamine 1-phosphate + CoA + H(+) [RHEA:13725]
